Organism: Chakrabartyella piscis BP5G, genome GCF_030067835.1 (Clostridia); 2 of 27 orthologous groups of one pathway present.

- GspO, Type II secretion system/type IV prepilin peptidase GspO/PulO/PilD (COG1989): MJY40_RS13785 (WP_317854769.1, 127 aa)
- PilF, Type IV pilus assembly pilotin PilF, contains TPR repeats (COG3063): MJY40_RS06130 (WP_317856109.1, 470 aa)
Not found in this genome: EpsS (COG6003), FimT (COG4970), GspC (COG3031), GspD (COG1450), GspE (COG2804), GspF (COG1459), GspL (COG4972), GspM (COG3166), GspN (COG6001), GspO (COG2165), GspS (COG6002), ComE (COG4796), PulJ (COG4795), PilO (COG3167), FimV (COG3170), PilA (COG4969), PilE (COG4968), PilJ (COG6004), PilT (COG2805), PilV (COG4967), PilW (COG4966), PilX (COG4726), PilY1 (COG3419), PilX2 (COG6006), PilY2 (COG6005)

Pathway or system: Type II secretion/Type IV pili.
